Organism: Grimontia indica. Proteins placed by automatic annotation (unreviewed entries).

Sub-pathway: UMP from uridine
Step 1 of 1: uridine/cytidine kinase (EC 2.7.1.48). Genes: udk (D515_01890, R1IEN6)
  cytidine + ATP = CMP + ADP + H(+) [RHEA:24674]
  uridine + ATP = UMP + ADP + H(+) [RHEA:16825]

Sub-pathway: uracil from uridine (phosphorylase route)
Step 1 of 1: uridine phosphorylase (EC 2.4.2.3); pyrimidine-nucleoside phosphorylase (EC 2.4.2.2). Genes: D515_03707 (R1GN42)
  uridine + phosphate = alpha-D-ribose 1-phosphate + uracil [RHEA:24388]

Sub-pathway: UMP from uracil
Step 1 of 1: uracil phosphoribosyltransferase (EC 2.4.2.9). Genes: upp (D515_00842, R1GW64)
  UMP + diphosphate = 5-phospho-alpha-D-ribose 1-diphosphate + uracil [RHEA:13017]

Pathway: UMP biosynthesis via salvage pathway (pyrimidine metabolism) in Grimontia indica.
